Pre-NOTCH Processing in Golgi

Organism: Xenopus tropicalis
Source: Reactome R-XTR-1912420

Inferred computationally, by protein orthology, from the curated human pathway; names of forms and residue numbers follow that pathway's proteins.

Parent pathway: Pre-NOTCH Expression and Processing

Evidence (PubMed): 1295745, 10366590, 9653148, 8681805, 10459009, 11135303, 10935626, 20170518, 10935637, 9187150, 1764995, 20197277, 8293978, 19701457, 9244302, 10669757, 11707585, 7918097, 9727485

Steps in order:

Step 1. NOTCH precursor cleaved to form mature NOTCH
Reaction: Glc,Fuc-Pre-NOTCH → NOTCH
Location: Golgi membrane
Enzyme or catalyst: FURIN, serine-type endopeptidase activity (EC 3.4.21.-)
Where:
  Glc,Fuc-Pre-NOTCH = any of 17xFucT-14xGlcS-2xFucS-NOTCH1(19-2555) (notch1), 18xFucT-16xGlcS-FucS-NOTCH2(26-2471) (notch1), 14xGlcS-10xFucT-4xFucS-NOTCH3(40-2321) (notch1)
  17xFucT-14xGlcS-2xFucS-NOTCH1(19-2555) (notch1): with O-fucosyl-L-threonine at 73, O-fucosyl-L-threonine at 116, O-fucosyl-L-threonine at 232, O-fucosyl-L-threonine at 311, O-fucosyl-L-threonine at 349, O-fucosyl-L-threonine at 466, O-fucosyl-L-threonine at 617, O-fucosyl-L-threonine at 692, O-fucosyl-L-threonine at 767, O-fucosyl-L-threonine at 805, O-fucosyl-L-serine at 883, O-fucosyl-L-serine at 921, O-fucosyl-L-threonine at 997, O-fucosyl-L-threonine at 1035, O-fucosyl-L-threonine at 1159, O-fucosyl-L-threonine at 1197, O-fucosyl-L-threonine at 1243, O-fucosyl-L-threonine at 1362, O-fucosyl-L-threonine at 1402, O-glucosyl-L-serine at 146, O-glucosyl-L-serine at 378, O-glucosyl-L-serine at 458, O-glucosyl-L-serine at 496, O-glucosyl-L-serine at 534, O-glucosyl-L-serine at 609, O-glucosyl-L-serine at 647, O-glucosyl-L-serine at 722, O-glucosyl-L-serine at 759, O-glucosyl-L-serine at 797, O-glucosyl-L-serine at 1027, O-glucosyl-L-serine at 1065, O-glucosyl-L-serine at 1189, O-glucosyl-L-serine at 1273
  18xFucT-16xGlcS-FucS-NOTCH2(26-2471) (notch1): with O-fucosyl-L-threonine at 78, O-fucosyl-L-threonine at 120, O-fucosyl-L-threonine at 158, O-fucosyl-L-threonine at 197, O-fucosyl-L-threonine at 235, O-fucosyl-L-threonine at 314, O-fucosyl-L-threonine at 352, O-fucosyl-L-threonine at 470, O-fucosyl-L-threonine at 696, O-fucosyl-L-threonine at 771, O-fucosyl-L-threonine at 809, O-fucosyl-L-serine at 925, O-fucosyl-L-threonine at 963, O-fucosyl-L-threonine at 1001, O-fucosyl-L-threonine at 1039, O-fucosyl-L-threonine at 1077, O-fucosyl-L-threonine at 1163, O-fucosyl-L-threonine at 1201, O-fucosyl-L-threonine at 1318, O-glucosyl-L-serine at 150, O-glucosyl-L-serine at 381, O-glucosyl-L-serine at 462, O-glucosyl-L-serine at 500, O-glucosyl-L-serine at 538, O-glucosyl-L-serine at 613, O-glucosyl-L-serine at 651, O-glucosyl-L-serine at 688, O-glucosyl-L-serine at 726, O-glucosyl-L-serine at 763, O-glucosyl-L-serine at 801, O-glucosyl-L-serine at 879, O-glucosyl-L-serine at 955, O-glucosyl-L-serine at 1031, O-glucosyl-L-serine at 1155, O-glucosyl-L-serine at 1270
  14xGlcS-10xFucT-4xFucS-NOTCH3(40-2321) (notch1): with O-fucosyl-L-threonine at 173, O-fucosyl-L-threonine at 211, O-fucosyl-L-threonine at 250, O-fucosyl-L-threonine at 290, O-fucosyl-L-threonine at 328, O-fucosyl-L-threonine at 445, O-fucosyl-L-serine at 671, O-fucosyl-L-threonine at 748, O-fucosyl-L-serine at 863, O-fucosyl-L-threonine at 938, O-fucosyl-L-threonine at 1098, O-fucosyl-L-serine at 1136, O-fucosyl-L-threonine at 1181, O-fucosyl-L-serine at 1349, O-glucosyl-L-serine at 84, O-glucosyl-L-serine at 125, O-glucosyl-L-serine at 357, O-glucosyl-L-serine at 437, O-glucosyl-L-serine at 475, O-glucosyl-L-serine at 513, O-glucosyl-L-serine at 588, O-glucosyl-L-serine at 626, O-glucosyl-L-serine at 663, O-glucosyl-L-serine at 740, O-glucosyl-L-serine at 893, O-glucosyl-L-serine at 968, O-glucosyl-L-serine at 1128, O-glucosyl-L-serine at 1252
  NOTCH = any of NOTCH1, NOTCH2, NOTCH3
  NOTCH1 = complex of NOTCH1(1665-2555) (notch1), 17xFucT-14xGlcS-2xFucS-NOTCH1(19-1664) (notch1)
  17xFucT-14xGlcS-2xFucS-NOTCH1(19-1664) (notch1): with O-fucosyl-L-threonine at 73, O-fucosyl-L-threonine at 116, O-fucosyl-L-threonine at 232, O-fucosyl-L-threonine at 311, O-fucosyl-L-threonine at 349, O-fucosyl-L-threonine at 466, O-fucosyl-L-threonine at 617, O-fucosyl-L-threonine at 692, O-fucosyl-L-threonine at 767, O-fucosyl-L-threonine at 805, O-fucosyl-L-serine at 883, O-fucosyl-L-serine at 921, O-fucosyl-L-threonine at 997, O-fucosyl-L-threonine at 1035, O-fucosyl-L-threonine at 1159, O-fucosyl-L-threonine at 1197, O-fucosyl-L-threonine at 1243, O-fucosyl-L-threonine at 1362, O-fucosyl-L-threonine at 1402, O-glucosyl-L-serine at 146, O-glucosyl-L-serine at 378, O-glucosyl-L-serine at 458, O-glucosyl-L-serine at 496, O-glucosyl-L-serine at 534, O-glucosyl-L-serine at 609, O-glucosyl-L-serine at 647, O-glucosyl-L-serine at 722, O-glucosyl-L-serine at 759, O-glucosyl-L-serine at 797, O-glucosyl-L-serine at 1027, O-glucosyl-L-serine at 1065, O-glucosyl-L-serine at 1189, O-glucosyl-L-serine at 1273
  NOTCH2 = complex of 18xFucT-16xGlcS-FucS-NOTCH2(26-1581) (notch1), NOTCH2(1582-2471) (notch1)
  18xFucT-16xGlcS-FucS-NOTCH2(26-1581) (notch1): with O-fucosyl-L-threonine at 78, O-fucosyl-L-threonine at 120, O-fucosyl-L-threonine at 158, O-fucosyl-L-threonine at 197, O-fucosyl-L-threonine at 235, O-fucosyl-L-threonine at 314, O-fucosyl-L-threonine at 352, O-fucosyl-L-threonine at 470, O-fucosyl-L-threonine at 696, O-fucosyl-L-threonine at 771, O-fucosyl-L-threonine at 809, O-fucosyl-L-serine at 925, O-fucosyl-L-threonine at 963, O-fucosyl-L-threonine at 1001, O-fucosyl-L-threonine at 1039, O-fucosyl-L-threonine at 1077, O-fucosyl-L-threonine at 1163, O-fucosyl-L-threonine at 1201, O-fucosyl-L-threonine at 1318, O-glucosyl-L-serine at 150, O-glucosyl-L-serine at 381, O-glucosyl-L-serine at 462, O-glucosyl-L-serine at 500, O-glucosyl-L-serine at 538, O-glucosyl-L-serine at 613, O-glucosyl-L-serine at 651, O-glucosyl-L-serine at 688, O-glucosyl-L-serine at 726, O-glucosyl-L-serine at 763, O-glucosyl-L-serine at 801, O-glucosyl-L-serine at 879, O-glucosyl-L-serine at 955, O-glucosyl-L-serine at 1031, O-glucosyl-L-serine at 1155, O-glucosyl-L-serine at 1270
  NOTCH3 = complex of NOTCH3(1572-2321) (notch1), 14xGlcS-10xFucT-4xFucS-NOTCH3(40-1571) (notch1)
  14xGlcS-10xFucT-4xFucS-NOTCH3(40-1571) (notch1): with O-fucosyl-L-threonine at 173, O-fucosyl-L-threonine at 211, O-fucosyl-L-threonine at 250, O-fucosyl-L-threonine at 290, O-fucosyl-L-threonine at 328, O-fucosyl-L-threonine at 445, O-fucosyl-L-serine at 671, O-fucosyl-L-threonine at 748, O-fucosyl-L-serine at 863, O-fucosyl-L-threonine at 938, O-fucosyl-L-threonine at 1098, O-fucosyl-L-serine at 1136, O-fucosyl-L-threonine at 1181, O-fucosyl-L-serine at 1349, O-glucosyl-L-serine at 84, O-glucosyl-L-serine at 125, O-glucosyl-L-serine at 357, O-glucosyl-L-serine at 437, O-glucosyl-L-serine at 475, O-glucosyl-L-serine at 513, O-glucosyl-L-serine at 588, O-glucosyl-L-serine at 626, O-glucosyl-L-serine at 663, O-glucosyl-L-serine at 740, O-glucosyl-L-serine at 893, O-glucosyl-L-serine at 968, O-glucosyl-L-serine at 1128, O-glucosyl-L-serine at 1252
Evidence (PubMed): 12049766, 19701457, 9244302, 10669757, 9653148, 9727485
Next: step 2

Step 2. Mature NOTCH heterodimer traffics to the plasma membrane
Reaction: NOTCH [Golgi membrane] → NOTCH [plasma membrane]
Negative regulators: TMED2 [endoplasmic reticulum-Golgi intermediate compartment membrane]
Evidence (PubMed): 9244302, 10366590, 11135303
Leads on, in another pathway, to: NOTCH2 binds MDK (in NOTCH2 Activation and Transmission of Signal to the Nucleus); DTX binds NOTCH1 (in Activated NOTCH1 Transmits Signal to the Nucleus)

Step 3. Fringe-modified Pre-NOTCH is cleaved by FURIN
Reaction: Glc,Sia-Gal-GlcNAc-Fuc-Pre-NOTCH → FRINGE-modified NOTCH
Location: Golgi membrane
Enzyme or catalyst: FURIN, serine-type endopeptidase activity (EC 3.4.21.-)
Where:
  Glc,Sia-Gal-GlcNAc-Fuc-Pre-NOTCH = any of Glc,Sia-Gal-GlcNAc-Fuc-Pre-NOTCH1 (notch1), Glc,Sia-Gal-GlcNAc-Fuc-Pre-NOTCH2 (notch1), Glc,Sia-Gal-GlcNAc-Fuc-Pre-NOTCH3 (notch1)
  Glc,Sia-Gal-GlcNAc-Fuc-Pre-NOTCH1 (notch1): with O-fucosyl-L-threonine at 73, O-fucosyl-L-threonine at 116, O-fucosyl-L-threonine at 232, O-fucosyl-L-threonine at 311, O-fucosyl-L-threonine at 349, O-fucosyl-L-threonine at 466, O-fucosyl-L-threonine at 617, O-fucosyl-L-threonine at 692, O-fucosyl-L-threonine at 767, O-fucosyl-L-threonine at 805, O-fucosyl-L-serine at 883, O-fucosyl-L-serine at 921, O-fucosyl-L-threonine at 997, O-fucosyl-L-threonine at 1035, O-fucosyl-L-threonine at 1159, O-fucosyl-L-threonine at 1197, O-fucosyl-L-threonine at 1243, O-fucosyl-L-threonine at 1362, O-fucosyl-L-threonine at 1402, O-glucosyl-L-serine at 146, O-glucosyl-L-serine at 378, O-glucosyl-L-serine at 458, O-glucosyl-L-serine at 496, O-glucosyl-L-serine at 534, O-glucosyl-L-serine at 609, O-glucosyl-L-serine at 647, O-glucosyl-L-serine at 722, O-glucosyl-L-serine at 759, O-glucosyl-L-serine at 797, O-glucosyl-L-serine at 1027, O-glucosyl-L-serine at 1065, O-glucosyl-L-serine at 1189, O-glucosyl-L-serine at 1273, O-fucosyl-L-threonine
  Glc,Sia-Gal-GlcNAc-Fuc-Pre-NOTCH2 (notch1): with O-fucosyl-L-threonine at 78, O-fucosyl-L-threonine at 120, O-fucosyl-L-threonine at 158, O-fucosyl-L-threonine at 197, O-fucosyl-L-threonine at 235, O-fucosyl-L-threonine at 314, O-fucosyl-L-threonine at 352, O-fucosyl-L-threonine at 470, O-fucosyl-L-threonine at 696, O-fucosyl-L-threonine at 771, O-fucosyl-L-threonine at 809, O-fucosyl-L-serine at 925, O-fucosyl-L-threonine at 963, O-fucosyl-L-threonine at 1001, O-fucosyl-L-threonine at 1039, O-fucosyl-L-threonine at 1077, O-fucosyl-L-threonine at 1163, O-fucosyl-L-threonine at 1201, O-fucosyl-L-threonine at 1318, O-glucosyl-L-serine at 150, O-glucosyl-L-serine at 381, O-glucosyl-L-serine at 462, O-glucosyl-L-serine at 500, O-glucosyl-L-serine at 538, O-glucosyl-L-serine at 613, O-glucosyl-L-serine at 651, O-glucosyl-L-serine at 688, O-glucosyl-L-serine at 726, O-glucosyl-L-serine at 763, O-glucosyl-L-serine at 801, O-glucosyl-L-serine at 879, O-glucosyl-L-serine at 955, O-glucosyl-L-serine at 1031, O-glucosyl-L-serine at 1155, O-glucosyl-L-serine at 1270, O-fucosyl-L-threonine
  Glc,Sia-Gal-GlcNAc-Fuc-Pre-NOTCH3 (notch1): with O-fucosyl-L-threonine at 173, O-fucosyl-L-threonine at 211, O-fucosyl-L-threonine at 250, O-fucosyl-L-threonine at 290, O-fucosyl-L-threonine at 328, O-fucosyl-L-threonine at 445, O-fucosyl-L-serine at 671, O-fucosyl-L-threonine at 748, O-fucosyl-L-serine at 863, O-fucosyl-L-threonine at 938, O-fucosyl-L-threonine at 1098, O-fucosyl-L-serine at 1136, O-fucosyl-L-threonine at 1181, O-fucosyl-L-serine at 1349, O-glucosyl-L-serine at 84, O-glucosyl-L-serine at 125, O-glucosyl-L-serine at 357, O-glucosyl-L-serine at 437, O-glucosyl-L-serine at 475, O-glucosyl-L-serine at 513, O-glucosyl-L-serine at 588, O-glucosyl-L-serine at 626, O-glucosyl-L-serine at 663, O-glucosyl-L-serine at 740, O-glucosyl-L-serine at 893, O-glucosyl-L-serine at 968, O-glucosyl-L-serine at 1128, O-glucosyl-L-serine at 1252, O-fucosyl-L-threonine
  FRINGE-modified NOTCH = any of FRINGE-modified NOTCH1, FRINGE-modified NOTCH2, FRINGE-modified NOTCH3
  FRINGE-modified NOTCH1 = complex of NOTCH1(1665-2555) (notch1), FRINGE-modified NOTCH1 Extracellular Fragment (NECD1) (notch1)
  FRINGE-modified NOTCH1 Extracellular Fragment (NECD1) (notch1): with O-fucosyl-L-threonine at 73, O-fucosyl-L-threonine at 116, O-fucosyl-L-threonine at 232, O-fucosyl-L-threonine at 311, O-fucosyl-L-threonine at 349, O-fucosyl-L-threonine at 466, O-fucosyl-L-threonine at 617, O-fucosyl-L-threonine at 692, O-fucosyl-L-threonine at 767, O-fucosyl-L-threonine at 805, O-fucosyl-L-serine at 883, O-fucosyl-L-serine at 921, O-fucosyl-L-threonine at 997, O-fucosyl-L-threonine at 1035, O-fucosyl-L-threonine at 1159, O-fucosyl-L-threonine at 1197, O-fucosyl-L-threonine at 1243, O-fucosyl-L-threonine at 1362, O-fucosyl-L-threonine at 1402, O-glucosyl-L-serine at 146, O-glucosyl-L-serine at 378, O-glucosyl-L-serine at 458, O-glucosyl-L-serine at 496, O-glucosyl-L-serine at 534, O-glucosyl-L-serine at 609, O-glucosyl-L-serine at 647, O-glucosyl-L-serine at 722, O-glucosyl-L-serine at 759, O-glucosyl-L-serine at 797, O-glucosyl-L-serine at 1027, O-glucosyl-L-serine at 1065, O-glucosyl-L-serine at 1189, O-glucosyl-L-serine at 1273, O-fucosyl-L-threonine
  FRINGE-modified NOTCH2 = complex of FRINGE-modified NOTCH2 extracellular fragment (NECD2) (notch1), NOTCH2(1582-2471) (notch1)
  FRINGE-modified NOTCH2 extracellular fragment (NECD2) (notch1): with O-fucosyl-L-threonine at 78, O-fucosyl-L-threonine at 120, O-fucosyl-L-threonine at 158, O-fucosyl-L-threonine at 197, O-fucosyl-L-threonine at 235, O-fucosyl-L-threonine at 314, O-fucosyl-L-threonine at 352, O-fucosyl-L-threonine at 470, O-fucosyl-L-threonine at 696, O-fucosyl-L-threonine at 771, O-fucosyl-L-threonine at 809, O-fucosyl-L-serine at 925, O-fucosyl-L-threonine at 963, O-fucosyl-L-threonine at 1001, O-fucosyl-L-threonine at 1039, O-fucosyl-L-threonine at 1077, O-fucosyl-L-threonine at 1163, O-fucosyl-L-threonine at 1201, O-fucosyl-L-threonine at 1318, O-glucosyl-L-serine at 150, O-glucosyl-L-serine at 381, O-glucosyl-L-serine at 462, O-glucosyl-L-serine at 500, O-glucosyl-L-serine at 538, O-glucosyl-L-serine at 613, O-glucosyl-L-serine at 651, O-glucosyl-L-serine at 688, O-glucosyl-L-serine at 726, O-glucosyl-L-serine at 763, O-glucosyl-L-serine at 801, O-glucosyl-L-serine at 879, O-glucosyl-L-serine at 955, O-glucosyl-L-serine at 1031, O-glucosyl-L-serine at 1155, O-glucosyl-L-serine at 1270, O-fucosyl-L-threonine
  FRINGE-modified NOTCH3 = complex of NOTCH3(1572-2321) (notch1), FRINGE-modified NOTCH3 Extracellular fragment (NECD3) (notch1)
  FRINGE-modified NOTCH3 Extracellular fragment (NECD3) (notch1): with O-fucosyl-L-threonine at 173, O-fucosyl-L-threonine at 211, O-fucosyl-L-threonine at 250, O-fucosyl-L-threonine at 290, O-fucosyl-L-threonine at 328, O-fucosyl-L-threonine at 445, O-fucosyl-L-serine at 671, O-fucosyl-L-threonine at 748, O-fucosyl-L-serine at 863, O-fucosyl-L-threonine at 938, O-fucosyl-L-threonine at 1098, O-fucosyl-L-serine at 1136, O-fucosyl-L-threonine at 1181, O-fucosyl-L-serine at 1349, O-glucosyl-L-serine at 84, O-glucosyl-L-serine at 125, O-glucosyl-L-serine at 357, O-glucosyl-L-serine at 437, O-glucosyl-L-serine at 475, O-glucosyl-L-serine at 513, O-glucosyl-L-serine at 588, O-glucosyl-L-serine at 626, O-glucosyl-L-serine at 663, O-glucosyl-L-serine at 740, O-glucosyl-L-serine at 893, O-glucosyl-L-serine at 968, O-glucosyl-L-serine at 1128, O-glucosyl-L-serine at 1252, O-fucosyl-L-threonine
Evidence (PubMed): 9244302, 10075724, 10935626
Next: step 4

Step 4. Transport of fringe-modified NOTCH to plasma membrane
Reaction: FRINGE-modified NOTCH [Golgi membrane] → Fringe-modified NOTCH [plasma membrane]
Negative regulators: TMED2 [endoplasmic reticulum-Golgi intermediate compartment membrane]
Where:
  Fringe-modified NOTCH = any of Fringe-modified NOTCH1, Fringe-modified NOTCH2, Fringe-modified NOTCH3
  Fringe-modified NOTCH1 = complex of NOTCH1(1665-2555) (notch1), FRINGE-modified NOTCH1 Extracellular Fragment (NECD1) (notch1)
  Fringe-modified NOTCH2 = complex of NOTCH2(1582-2471) (notch1), FRINGE-modified NOTCH2 Extracellular Fragment (NECD2) (notch1)
  FRINGE-modified NOTCH2 Extracellular Fragment (NECD2) (notch1): with O-fucosyl-L-threonine at 78, O-fucosyl-L-threonine at 120, O-fucosyl-L-threonine at 158, O-fucosyl-L-threonine at 197, O-fucosyl-L-threonine at 235, O-fucosyl-L-threonine at 314, O-fucosyl-L-threonine at 352, O-fucosyl-L-threonine at 470, O-fucosyl-L-threonine at 696, O-fucosyl-L-threonine at 771, O-fucosyl-L-threonine at 809, O-fucosyl-L-serine at 925, O-fucosyl-L-threonine at 963, O-fucosyl-L-threonine at 1001, O-fucosyl-L-threonine at 1039, O-fucosyl-L-threonine at 1077, O-fucosyl-L-threonine at 1163, O-fucosyl-L-threonine at 1201, O-fucosyl-L-threonine at 1318, O-glucosyl-L-serine at 150, O-glucosyl-L-serine at 381, O-glucosyl-L-serine at 462, O-glucosyl-L-serine at 500, O-glucosyl-L-serine at 538, O-glucosyl-L-serine at 613, O-glucosyl-L-serine at 651, O-glucosyl-L-serine at 688, O-glucosyl-L-serine at 726, O-glucosyl-L-serine at 763, O-glucosyl-L-serine at 801, O-glucosyl-L-serine at 879, O-glucosyl-L-serine at 955, O-glucosyl-L-serine at 1031, O-glucosyl-L-serine at 1155, O-glucosyl-L-serine at 1270, O-fucosyl-L-threonine
  Fringe-modified NOTCH3 = complex of NOTCH3(1572-2321) (notch1), FRINGE-modified NOTCH3 Extracellular Fragment (NECD3) (notch1)
  FRINGE-modified NOTCH3 Extracellular Fragment (NECD3) (notch1): with O-fucosyl-L-threonine at 173, O-fucosyl-L-threonine at 211, O-fucosyl-L-threonine at 250, O-fucosyl-L-threonine at 290, O-fucosyl-L-threonine at 328, O-fucosyl-L-threonine at 445, O-fucosyl-L-serine at 671, O-fucosyl-L-threonine at 748, O-fucosyl-L-serine at 863, O-fucosyl-L-threonine at 938, O-fucosyl-L-threonine at 1098, O-fucosyl-L-serine at 1136, O-fucosyl-L-threonine at 1181, O-fucosyl-L-serine at 1349, O-glucosyl-L-serine at 84, O-glucosyl-L-serine at 125, O-glucosyl-L-serine at 357, O-glucosyl-L-serine at 437, O-glucosyl-L-serine at 475, O-glucosyl-L-serine at 513, O-glucosyl-L-serine at 588, O-glucosyl-L-serine at 626, O-glucosyl-L-serine at 663, O-glucosyl-L-serine at 740, O-glucosyl-L-serine at 893, O-glucosyl-L-serine at 968, O-glucosyl-L-serine at 1128, O-glucosyl-L-serine at 1252, O-fucosyl-L-threonine
Evidence (PubMed): 10935626

Genes (3): furin, notch1, tmed2